Organism: Capsella grandiflora
Source: PlantRegMap
Method: promoter scan with the factor's binding motif, no further support

Genes with the motif in their promoter (1517):
Cagra.0001s0002, Cagra.0001s0014, Cagra.0001s0021, Cagra.0003s0018, Cagra.0003s0028, Cagra.0003s0031, Cagra.0003s0040, Cagra.0004s0008, Cagra.0004s0015, Cagra.0004s0016, Cagra.0004s0022, Cagra.0004s0023, Cagra.0005s0007, Cagra.0005s0008, Cagra.0007s0009, Cagra.0007s0018, Cagra.0007s0053, Cagra.0007s0064, Cagra.0007s0067, Cagra.0007s0079, Cagra.0013s0003, Cagra.0013s0004, Cagra.0026s0003, Cagra.0026s0006, Cagra.0026s0017,
Cagra.0026s0032, Cagra.0026s0037, Cagra.0026s0049, Cagra.0026s0053, Cagra.0026s0055, Cagra.0026s0073, Cagra.0027s0015, Cagra.0049s0001, Cagra.0049s0002, Cagra.0050s0026, Cagra.0050s0038, Cagra.0050s0049, Cagra.0050s0069, Cagra.0050s0074, Cagra.0050s0075, Cagra.0050s0084, Cagra.0050s0100, Cagra.0050s0122, Cagra.0053s0003, Cagra.0053s0004, Cagra.0056s0007, Cagra.0062s0010, Cagra.0062s0028, Cagra.0062s0043, Cagra.0068s0004,
Cagra.0068s0005, Cagra.0068s0013, Cagra.0069s0006, Cagra.0077s0001, Cagra.0080s0002, Cagra.0084s0030, Cagra.0084s0074, Cagra.0084s0075, Cagra.0084s0076, Cagra.0084s0083, Cagra.0090s0010, Cagra.0096s0007, Cagra.0096s0046, Cagra.0096s0056, Cagra.0096s0087, Cagra.0104s0019, Cagra.0110s0009, Cagra.0110s0010, Cagra.0114s0023, Cagra.0114s0025, Cagra.0114s0026, Cagra.0114s0032, Cagra.0114s0054, Cagra.0114s0067, Cagra.0117s0006,
Cagra.0120s0002, Cagra.0133s0018, Cagra.0133s0033, Cagra.0133s0043, Cagra.0133s0056, Cagra.0134s0005, Cagra.0147s0029, Cagra.0147s0067, Cagra.0147s0068, Cagra.0154s0003, Cagra.0154s0011, Cagra.0154s0013, Cagra.0154s0017, Cagra.0154s0019, Cagra.0154s0032, Cagra.0154s0037, Cagra.0157s0003, Cagra.0157s0007, Cagra.0157s0009, Cagra.0157s0013, Cagra.0160s0007, Cagra.0173s0006, Cagra.0179s0014, Cagra.0179s0015, Cagra.0179s0032,
Cagra.0187s0001, Cagra.0202s0061, Cagra.0202s0062, Cagra.0216s0044, Cagra.0218s0008, Cagra.0228s0015, Cagra.0228s0017, Cagra.0228s0043, Cagra.0228s0048, Cagra.0239s0006, Cagra.0239s0008, Cagra.0239s0014, Cagra.0239s0015, Cagra.0239s0019, Cagra.0239s0020, Cagra.0239s0032, Cagra.0239s0065, Cagra.0244s0009, Cagra.0248s0011, Cagra.0248s0013, Cagra.0248s0016, Cagra.0248s0021, Cagra.0248s0050, Cagra.0248s0086, Cagra.0248s0094,
Cagra.0248s0098, Cagra.0248s0099, Cagra.0248s0111, Cagra.0248s0118, Cagra.0248s0119, Cagra.0255s0012, Cagra.0255s0013, Cagra.0255s0016, Cagra.0255s0017, Cagra.0255s0021, Cagra.0255s0031, Cagra.0255s0032, Cagra.0255s0037, Cagra.0255s0039, Cagra.0259s0003, Cagra.0268s0015, Cagra.0268s0017, Cagra.0268s0018, Cagra.0268s0019, Cagra.0277s0020, Cagra.0277s0029, Cagra.0288s0005, Cagra.0301s0002, Cagra.0301s0024, Cagra.0301s0040,
Cagra.0301s0050, Cagra.0301s0065, Cagra.0301s0069, Cagra.0301s0075, Cagra.0301s0078, Cagra.0301s0105, Cagra.0316s0003, Cagra.0316s0018, Cagra.0316s0023, Cagra.0316s0049, Cagra.0316s0069, Cagra.0316s0072, Cagra.0316s0081, Cagra.0327s0005, Cagra.0327s0007, Cagra.0334s0005, Cagra.0334s0006, Cagra.0334s0017, Cagra.0334s0022, Cagra.0334s0023, Cagra.0334s0025, Cagra.0338s0001, Cagra.0342s0015, Cagra.0342s0030, Cagra.0342s0033,
Cagra.0342s0044, Cagra.0342s0058, Cagra.0345s0004, Cagra.0345s0008, Cagra.0352s0003, Cagra.0352s0021, Cagra.0352s0034, Cagra.0352s0037, Cagra.0363s0001, Cagra.0380s0013, Cagra.0380s0030, Cagra.0380s0047, Cagra.0380s0055, Cagra.0380s0056, Cagra.0380s0071, Cagra.0380s0083, Cagra.0381s0013, Cagra.0389s0003, Cagra.0389s0012, Cagra.0389s0014, Cagra.0402s0022, Cagra.0402s0033, Cagra.0402s0050, Cagra.0402s0083, Cagra.0404s0013,
Cagra.0407s0002, Cagra.0407s0009, Cagra.0410s0004, Cagra.0410s0005, Cagra.0418s0001, Cagra.0418s0008, Cagra.0430s0018, Cagra.0430s0026, Cagra.0430s0027, Cagra.0430s0036, Cagra.0434s0014, Cagra.0434s0045, Cagra.0434s0050, Cagra.0434s0051, Cagra.0434s0063, Cagra.0448s0005, Cagra.0448s0010, Cagra.0448s0040, Cagra.0448s0051, Cagra.0448s0052, Cagra.0450s0018, Cagra.0450s0025, Cagra.0456s0004, Cagra.0483s0027, Cagra.0483s0029,
Cagra.0483s0052, Cagra.0483s0077, Cagra.0483s0081, Cagra.0483s0084, Cagra.0483s0087, Cagra.0484s0001, Cagra.0493s0007, Cagra.0493s0019, Cagra.0495s0030, Cagra.0495s0040, Cagra.0495s0064, Cagra.0503s0004, Cagra.0531s0006, Cagra.0531s0007, Cagra.0531s0010, Cagra.0534s0024, Cagra.0534s0028, Cagra.0534s0044, Cagra.0534s0051, Cagra.0535s0005, Cagra.0541s0001, Cagra.0542s0011, Cagra.0542s0050, Cagra.0549s0003, Cagra.0551s0011,
Cagra.0551s0034, Cagra.0551s0049, Cagra.0551s0053, Cagra.0551s0057, Cagra.0551s0068, Cagra.0558s0002, Cagra.0558s0005, Cagra.0558s0016, Cagra.0562s0037, Cagra.0566s0016, Cagra.0568s0013, Cagra.0568s0024, Cagra.0568s0040, Cagra.0568s0058, Cagra.0568s0066, Cagra.0568s0067, Cagra.0568s0081, Cagra.0568s0084, Cagra.0568s0085, Cagra.0568s0095, Cagra.0568s0103, Cagra.0568s0126, Cagra.0568s0137, Cagra.0568s0146, Cagra.0568s0159,
Cagra.0568s0167, Cagra.0568s0183, Cagra.0568s0192, Cagra.0568s0198, Cagra.0569s0001, Cagra.0569s0034, Cagra.0570s0005, Cagra.0570s0018, Cagra.0573s0001, Cagra.0578s0007, Cagra.0578s0016, Cagra.0578s0018, Cagra.0578s0065, Cagra.0578s0074, Cagra.0578s0077, Cagra.0594s0008, Cagra.0596s0028, Cagra.0605s0068, Cagra.0605s0069, Cagra.0605s0072, Cagra.0608s0008, Cagra.0612s0010, Cagra.0612s0021, Cagra.0612s0040, Cagra.0612s0041,
Cagra.0612s0049, Cagra.0612s0094, Cagra.0613s0014, Cagra.0618s0001, Cagra.0622s0003, Cagra.0622s0009, Cagra.0629s0019, Cagra.0631s0002, Cagra.0635s0036, Cagra.0645s0009, Cagra.0650s0002, Cagra.0664s0009, Cagra.0664s0022, Cagra.0664s0024, Cagra.0664s0029, Cagra.0664s0030, Cagra.0664s0059, Cagra.0664s0070, Cagra.0664s0071, Cagra.0664s0078, Cagra.0666s0021, Cagra.0666s0029, Cagra.0666s0030, Cagra.0684s0032, Cagra.0684s0040,
Cagra.0684s0041, Cagra.0686s0026, Cagra.0686s0028, Cagra.0686s0040, Cagra.0686s0061, Cagra.0686s0079, Cagra.0690s0009, Cagra.0690s0011, Cagra.0690s0018, Cagra.0690s0029, Cagra.0690s0030, Cagra.0690s0032, Cagra.0690s0034, Cagra.0690s0047, Cagra.0690s0054, Cagra.0698s0016, Cagra.0698s0019, Cagra.0701s0016, Cagra.0701s0019, Cagra.0701s0030, Cagra.0701s0031, Cagra.0706s0004, Cagra.0712s0005, Cagra.0712s0028, Cagra.0712s0040,
Cagra.0716s0025, Cagra.0716s0042, Cagra.0716s0046, Cagra.0716s0062, Cagra.0726s0001, Cagra.0745s0001, Cagra.0751s0008, Cagra.0751s0013, Cagra.0751s0033, Cagra.0757s0003, Cagra.0764s0007, Cagra.0779s0008, Cagra.0796s0003, Cagra.0796s0004, Cagra.0796s0013, Cagra.0799s0031, Cagra.0799s0035, Cagra.0799s0065, Cagra.0799s0067, Cagra.0799s0073, Cagra.0805s0004, Cagra.0824s0028, Cagra.0824s0053, Cagra.0824s0062, Cagra.0824s0063,
Cagra.0824s0085, Cagra.0824s0086, Cagra.0824s0102, Cagra.0824s0103, Cagra.0824s0113, Cagra.0824s0114, Cagra.0824s0121, Cagra.0824s0129, Cagra.0834s0019, Cagra.0834s0042, Cagra.0834s0054, Cagra.0844s0003, Cagra.0844s0007, Cagra.0851s0003, Cagra.0860s0013, Cagra.0866s0001, Cagra.0876s0021, Cagra.0876s0038, Cagra.0876s0039, Cagra.0878s0004, Cagra.0878s0016, Cagra.0888s0012, Cagra.0888s0015, Cagra.0891s0013, Cagra.0891s0049,
Cagra.0891s0080, Cagra.0897s0004, Cagra.0897s0005, Cagra.0897s0007, Cagra.0897s0018, Cagra.0897s0050, Cagra.0897s0063, Cagra.0897s0093, Cagra.0906s0013, Cagra.0906s0020, Cagra.0906s0027, Cagra.0906s0028, Cagra.0909s0007, Cagra.0917s0004, Cagra.0917s0022, Cagra.0917s0029, Cagra.0917s0052, Cagra.0917s0071, Cagra.0922s0008, Cagra.0925s0017, Cagra.0925s0024, Cagra.0925s0025, Cagra.0925s0032, Cagra.0925s0050, Cagra.0926s0008,
Cagra.0926s0013, Cagra.0926s0028, Cagra.0926s0050, Cagra.0926s0052, Cagra.0926s0063, Cagra.0926s0065, Cagra.0932s0005, Cagra.0946s0001, Cagra.0946s0007, Cagra.0946s0008, Cagra.0946s0009, Cagra.0946s0023, Cagra.0959s0001, Cagra.0964s0001, Cagra.0964s0004, Cagra.0993s0009, Cagra.0993s0015, Cagra.0993s0028, Cagra.0993s0029, Cagra.0993s0037, Cagra.0993s0042, Cagra.0993s0083, Cagra.0993s0099, Cagra.0993s0119, Cagra.1004s0008,
Cagra.10266s0001, Cagra.10269s0001, Cagra.10304s0006, Cagra.10304s0007, Cagra.10339s0001, Cagra.10347s0001, Cagra.10348s0006, Cagra.1036s0004, Cagra.1036s0039, Cagra.1036s0056, Cagra.10427s0013, Cagra.10427s0021, Cagra.10427s0022, Cagra.10427s0028, Cagra.10427s0039, Cagra.10427s0041, Cagra.1043s0007, Cagra.1043s0038, Cagra.10445s0007, Cagra.10445s0011, Cagra.10510s0012, Cagra.10519s0001, Cagra.1062s0008, Cagra.1062s0013, Cagra.1062s0053,
Cagra.1062s0061, Cagra.10637s0004, Cagra.10726s0002, Cagra.10726s0016, Cagra.10726s0017, Cagra.1080s0004, Cagra.1080s0007, Cagra.10840s0009, Cagra.10840s0018, Cagra.1085s0005, Cagra.1085s0021, Cagra.1085s0031, Cagra.1085s0071, Cagra.1085s0078, Cagra.1085s0083, Cagra.10922s0001, Cagra.11075s0001, Cagra.1110s0004, Cagra.1111s0004, Cagra.1111s0022, Cagra.1111s0023, Cagra.1113s0008, Cagra.11216s0002, Cagra.11220s0005, Cagra.1125s0012,
Cagra.1125s0019, Cagra.11305s0001, Cagra.11305s0002, Cagra.11315s0003, Cagra.1131s0002, Cagra.1131s0003, Cagra.1131s0027, Cagra.1136s0016, Cagra.11433s0001, Cagra.1164s0002, Cagra.11786s0008, Cagra.1189s0029, Cagra.1189s0047, Cagra.11928s0002, Cagra.1194s0001, Cagra.1194s0004, Cagra.1194s0018, Cagra.1194s0019, Cagra.1194s0024, Cagra.1194s0025, Cagra.1194s0027, Cagra.1194s0040, Cagra.1194s0043, Cagra.1194s0049, Cagra.1194s0063,
Cagra.1194s0068, Cagra.1195s0020, Cagra.12043s0001, Cagra.12043s0002, Cagra.1206s0002, Cagra.1209s0005, Cagra.1209s0013, Cagra.12113s0005, Cagra.12113s0007, Cagra.12114s0001, Cagra.1211s0003, Cagra.1211s0014, Cagra.1216s0007, Cagra.12188s0001, Cagra.12206s0001, Cagra.1225s0046, Cagra.1225s0049, Cagra.1225s0051, Cagra.1225s0063, Cagra.1225s0077, Cagra.1225s0078, Cagra.1225s0080, Cagra.1225s0099, Cagra.1225s0115, Cagra.1226s0046,
Cagra.1226s0062, Cagra.1226s0069, Cagra.1226s0071, Cagra.1226s0106, Cagra.12328s0001, Cagra.12385s0009, Cagra.12398s0003, Cagra.12401s0001, Cagra.12428s0010, Cagra.12434s0001, Cagra.12458s0001, Cagra.12518s0001, Cagra.12588s0001, Cagra.12607s0003, Cagra.12609s0004, Cagra.1261s0005, Cagra.1261s0007, Cagra.1261s0013, Cagra.1261s0019, Cagra.1262s0023, Cagra.1265s0001, Cagra.1268s0007, Cagra.1268s0018, Cagra.12696s0003, Cagra.12778s0002,
Cagra.12801s0002, Cagra.12879s0003, Cagra.12893s0001, Cagra.12914s0001, Cagra.12977s0001, Cagra.13025s0002, Cagra.1305s0019, Cagra.1305s0032, Cagra.1305s0033, Cagra.13082s0001, Cagra.13099s0001, Cagra.1310s0014, Cagra.13133s0001, Cagra.13153s0001, Cagra.1317s0036, Cagra.1317s0052, Cagra.1317s0057, Cagra.1317s0075, Cagra.13237s0001, Cagra.13261s0001, Cagra.13359s0001, Cagra.13360s0003, Cagra.13365s0007, Cagra.1336s0011, Cagra.13389s0017,
Cagra.13596s0005, Cagra.1360s0002, Cagra.1361s0035, Cagra.1361s0036, Cagra.1361s0042, Cagra.1361s0049, Cagra.1361s0066, Cagra.1361s0070, Cagra.1364s0008, Cagra.1365s0002, Cagra.1365s0004, Cagra.1365s0020, Cagra.1365s0050, Cagra.1365s0064, Cagra.1365s0107, Cagra.1365s0109, Cagra.1365s0110, Cagra.1365s0111, Cagra.1365s0116, Cagra.1365s0117, Cagra.1365s0126, Cagra.1367s0001, Cagra.1372s0005, Cagra.1372s0033, Cagra.13766s0001,
Cagra.13768s0008, Cagra.13768s0010, Cagra.13768s0015, Cagra.13780s0001, Cagra.1378s0004, Cagra.1383s0007, Cagra.1383s0012, Cagra.1383s0013, Cagra.1383s0016, Cagra.1383s0017, Cagra.1383s0020, Cagra.1383s0030, Cagra.13847s0002, Cagra.13897s0001, Cagra.1390s0002, Cagra.1390s0003, Cagra.1390s0004, Cagra.1390s0005, Cagra.1390s0012, Cagra.1390s0014, Cagra.1390s0021, Cagra.1390s0035, Cagra.1398s0028, Cagra.1398s0033, Cagra.1398s0039,
Cagra.1398s0040, Cagra.1399s0002, Cagra.1399s0003, Cagra.1399s0009, Cagra.14002s0008, Cagra.14026s0003, Cagra.1410s0002, Cagra.1410s0003, Cagra.14132s0001, Cagra.1427s0001, Cagra.1427s0008, Cagra.14341s0002, Cagra.14421s0001, Cagra.1443s0018, Cagra.1443s0020, Cagra.14503s0005, Cagra.1451s0013, Cagra.14571s0010, Cagra.14642s0001, Cagra.1466s0001, Cagra.14921s0002, Cagra.14923s0001, Cagra.14982s0004, Cagra.14988s0001, Cagra.15017s0005,
Cagra.15018s0005, Cagra.15036s0009, Cagra.1504s0032, Cagra.1504s0055, Cagra.1508s0013, Cagra.1508s0016, Cagra.1508s0025, Cagra.1508s0030, Cagra.1508s0064, Cagra.1508s0086, Cagra.1508s0098, Cagra.1508s0104, Cagra.1508s0108, Cagra.1508s0153, Cagra.1508s0157, Cagra.1511s0001, Cagra.1511s0010, Cagra.15150s0003, Cagra.15150s0004, Cagra.1517s0002, Cagra.1517s0020, Cagra.1517s0023, Cagra.1517s0040, Cagra.1522s0001, Cagra.1533s0003,
Cagra.1535s0012, Cagra.1536s0011, Cagra.1560s0001, Cagra.1561s0024, Cagra.1561s0025, Cagra.1561s0030, Cagra.1561s0064, Cagra.1562s0030, Cagra.15650s0001, Cagra.1582s0014, Cagra.15853s0001, Cagra.15876s0001, Cagra.1587s0001, Cagra.1595s0012, Cagra.1595s0023, Cagra.15967s0001, Cagra.16111s0006, Cagra.16111s0007, Cagra.16111s0009, Cagra.16192s0001, Cagra.1619s0001, Cagra.1619s0002, Cagra.16209s0004, Cagra.1626s0004, Cagra.1626s0015,
Cagra.1626s0016, Cagra.1626s0027, Cagra.1626s0049, Cagra.1629s0019, Cagra.1629s0033, Cagra.1629s0068, Cagra.1629s0072, Cagra.1629s0082, Cagra.1629s0089, Cagra.1632s0014, Cagra.1636s0007, Cagra.1642s0064, Cagra.16435s0003, Cagra.16435s0014, Cagra.16435s0015, Cagra.1645s0004, Cagra.16484s0001, Cagra.1655s0004, Cagra.1655s0012, Cagra.1655s0023, Cagra.1655s0044, Cagra.1655s0046, Cagra.1655s0047, Cagra.1655s0063, Cagra.1655s0065,
Cagra.1657s0003, Cagra.16581s0001, Cagra.1658s0009, Cagra.1659s0006, Cagra.16629s0001, Cagra.16662s0001, Cagra.16662s0002, Cagra.16701s0001, Cagra.1670s0007, Cagra.1671s0003, Cagra.1671s0005, Cagra.1671s0009, Cagra.1671s0032, Cagra.1671s0040, Cagra.1671s0045, Cagra.1671s0106, Cagra.1671s0151, Cagra.1671s0179, Cagra.1671s0182, Cagra.1671s0194, Cagra.1671s0195, Cagra.1671s0229, Cagra.1671s0237, Cagra.1671s0259, Cagra.1671s0265,
Cagra.1671s0328, Cagra.1671s0329, Cagra.1671s0338, Cagra.1671s0339, Cagra.1671s0351, Cagra.1671s0384, Cagra.1671s0404, Cagra.1671s0405, Cagra.1681s0004, Cagra.1681s0005, Cagra.1695s0024, Cagra.1696s0021, Cagra.1696s0030, Cagra.1696s0035, Cagra.1696s0036, Cagra.17151s0001, Cagra.17175s0002, Cagra.1718s0004, Cagra.1718s0018, Cagra.17208s0001, Cagra.1725s0040, Cagra.1725s0047, Cagra.1725s0074, Cagra.1725s0075, Cagra.1725s0089,
Cagra.1725s0130, Cagra.1725s0133, Cagra.17308s0002, Cagra.17308s0005, Cagra.17341s0002, Cagra.1735s0008, Cagra.1742s0008, Cagra.1742s0021, Cagra.1742s0030, Cagra.1744s0010, Cagra.17470s0001, Cagra.1772s0017, Cagra.1772s0022, Cagra.1777s0034, Cagra.1777s0035, Cagra.17783s0001, Cagra.17944s0004, Cagra.18069s0001, Cagra.18085s0001, Cagra.18107s0001, Cagra.18121s0005, Cagra.1822s0011, Cagra.1822s0019, Cagra.1822s0041, Cagra.1822s0044,
Cagra.1822s0073, Cagra.1822s0080, Cagra.1826s0001, Cagra.18315s0005, Cagra.1838s0018, Cagra.1838s0027, Cagra.1838s0028, Cagra.1838s0029, Cagra.18464s0001, Cagra.1848s0001, Cagra.18493s0001, Cagra.1850s0028, Cagra.18565s0001, Cagra.1857s0002, Cagra.1873s0006, Cagra.18779s0002, Cagra.18779s0003, Cagra.18893s0001, Cagra.1890s0002, Cagra.1891s0003, Cagra.1891s0021, Cagra.1891s0026, Cagra.19062s0002, Cagra.19084s0001, Cagra.19122s0001,
Cagra.1912s0007, Cagra.1912s0008, Cagra.1912s0011, Cagra.1916s0002, Cagra.1917s0011, Cagra.1917s0017, Cagra.1952s0008, Cagra.1952s0018, Cagra.1952s0023, Cagra.1952s0026, Cagra.1960s0001, Cagra.1961s0001, Cagra.1961s0017, Cagra.1961s0031, Cagra.1961s0054, Cagra.1961s0058, Cagra.1961s0082, Cagra.1961s0088, Cagra.1961s0093, Cagra.1961s0096, Cagra.19658s0001, Cagra.1968s0010, Cagra.1968s0011, Cagra.1968s0030, Cagra.1968s0042,
Cagra.1968s0045, Cagra.1968s0058, Cagra.1968s0062, Cagra.1968s0086, Cagra.1968s0100, Cagra.1968s0121, Cagra.1968s0129, Cagra.1968s0131, Cagra.1968s0137, Cagra.1968s0138, Cagra.1968s0143, Cagra.1968s0145, Cagra.1968s0146, Cagra.1968s0156, Cagra.1972s0003, Cagra.1981s0014, Cagra.1986s0006, Cagra.1995s0007, Cagra.2007s0006, Cagra.2007s0008, Cagra.2007s0037, Cagra.2007s0041, Cagra.2007s0053, Cagra.20132s0006, Cagra.20532s0001,
Cagra.20534s0001, Cagra.20583s0001, Cagra.20595s0001, Cagra.20715s0001, Cagra.20753s0001, Cagra.20852s0001, Cagra.2097s0002, Cagra.2097s0018, Cagra.2097s0026, Cagra.2098s0014, Cagra.2098s0015, Cagra.2098s0046, Cagra.2098s0063, Cagra.2108s0001, Cagra.2117s0001, Cagra.2117s0004, Cagra.2117s0013, Cagra.2117s0026, Cagra.2117s0030, Cagra.2117s0038, Cagra.2117s0041, Cagra.2117s0044, Cagra.2117s0050, Cagra.2117s0051, Cagra.2117s0057,
Cagra.2117s0059, Cagra.2129s0007, Cagra.21548s0002, Cagra.21548s0004, Cagra.21579s0001, Cagra.21582s0001, Cagra.21612s0001, Cagra.2168s0001, Cagra.2174s0003, Cagra.2175s0002, Cagra.2175s0019, Cagra.2175s0032, Cagra.21766s0001, Cagra.2179s0019, Cagra.2179s0024, Cagra.2179s0030, Cagra.2179s0052, Cagra.2179s0053, Cagra.2197s0005, Cagra.2197s0026, Cagra.2197s0043, Cagra.2198s0001, Cagra.22019s0001, Cagra.2230s0003, Cagra.2231s0004,
Cagra.2231s0022, Cagra.2233s0002, Cagra.2235s0017, Cagra.2235s0027, Cagra.2235s0036, Cagra.2236s0009, Cagra.2236s0032, Cagra.2236s0038, Cagra.2238s0001, Cagra.2238s0003, Cagra.2238s0008, Cagra.2238s0011, Cagra.2238s0027, Cagra.2238s0030, Cagra.2238s0031, Cagra.2238s0035, Cagra.2238s0039, Cagra.2238s0052, Cagra.2238s0067, Cagra.2238s0068, Cagra.2240s0015, Cagra.2240s0034, Cagra.2240s0038, Cagra.2240s0039, Cagra.2240s0044,
Cagra.2240s0046, Cagra.22481s0001, Cagra.2248s0025, Cagra.2248s0026, Cagra.2281s0017, Cagra.22929s0002, Cagra.23026s0001, Cagra.23063s0003, Cagra.2306s0025, Cagra.2306s0026, Cagra.2310s0014, Cagra.2314s0007, Cagra.23315s0001, Cagra.2346s0013, Cagra.2346s0024, Cagra.2350s0006, Cagra.2350s0020, Cagra.2350s0054, Cagra.2350s0076, Cagra.2350s0081, Cagra.2350s0089, Cagra.2350s0092, Cagra.2350s0104, Cagra.2350s0106, Cagra.2369s0001,
Cagra.23712s0001, Cagra.2374s0015, Cagra.2374s0020, Cagra.2374s0032, Cagra.2374s0047, Cagra.2374s0049, Cagra.2374s0055, Cagra.2374s0067, Cagra.2374s0070, Cagra.2381s0018, Cagra.2381s0019, Cagra.23824s0002, Cagra.2383s0009, Cagra.23892s0001, Cagra.23907s0003, Cagra.23981s0002, Cagra.2418s0022, Cagra.2418s0029, Cagra.2420s0005, Cagra.2420s0006, Cagra.2420s0009, Cagra.2428s0006, Cagra.2428s0007, Cagra.2438s0032, Cagra.24523s0002,
Cagra.2453s0002, Cagra.2453s0003, Cagra.2455s0001, Cagra.2460s0006, Cagra.2460s0040, Cagra.24647s0001, Cagra.2468s0007, Cagra.24836s0001, Cagra.2489s0004, Cagra.24908s0001, Cagra.2493s0001, Cagra.2494s0009, Cagra.2494s0011, Cagra.2494s0012, Cagra.2494s0016, Cagra.2495s0001, Cagra.2506s0003, Cagra.2515s0028, Cagra.2515s0068, Cagra.2516s0028, Cagra.2519s0015, Cagra.2519s0025, Cagra.2519s0028, Cagra.2519s0030, Cagra.2519s0043,
Cagra.25238s0001, Cagra.2527s0002, Cagra.2552s0012, Cagra.2564s0003, Cagra.2564s0022, Cagra.2564s0024, Cagra.2566s0006, Cagra.2567s0002, Cagra.25738s0001, Cagra.25895s0002, Cagra.25917s0005, Cagra.25917s0006, Cagra.2611s0002, Cagra.2623s0001, Cagra.2623s0004, Cagra.2625s0005, Cagra.26283s0003, Cagra.2636s0001, Cagra.2636s0007, Cagra.2636s0008, Cagra.2637s0008, Cagra.2637s0016, Cagra.26390s0002, Cagra.2641s0013, Cagra.2641s0016,
Cagra.26484s0001, Cagra.2654s0001, Cagra.2654s0002, Cagra.26559s0001, Cagra.26726s0001, Cagra.2673s0001, Cagra.2675s0001, Cagra.2675s0005, Cagra.2675s0008, Cagra.2692s0031, Cagra.26960s0001, Cagra.27187s0001, Cagra.27189s0001, Cagra.27278s0001, Cagra.27502s0001, Cagra.27650s0001, Cagra.2767s0003, Cagra.2776s0016, Cagra.2784s0004, Cagra.2795s0001, Cagra.28253s0001, Cagra.2836s0001, Cagra.2848s0009, Cagra.2848s0065, Cagra.2848s0067,
Cagra.2848s0068, Cagra.2848s0069, Cagra.2849s0001, Cagra.2849s0005, Cagra.2849s0011, Cagra.2849s0012, Cagra.2849s0016, Cagra.2849s0017, Cagra.28639s0002, Cagra.28728s0001, Cagra.28793s0001, Cagra.2882s0005, Cagra.28927s0001, Cagra.2905s0005, Cagra.2920s0011, Cagra.2925s0001, Cagra.2925s0005, Cagra.2925s0015, Cagra.2925s0028, Cagra.2925s0029, Cagra.2951s0002, Cagra.2961s0009, Cagra.2961s0014, Cagra.2961s0024, Cagra.2961s0036,
Cagra.2961s0039, Cagra.2961s0040, Cagra.29644s0001, Cagra.2968s0009, Cagra.2968s0010, Cagra.2969s0006, Cagra.2969s0007, Cagra.2969s0008, Cagra.2969s0009, Cagra.2991s0012, Cagra.2991s0020, Cagra.29993s0001, Cagra.30013s0001, Cagra.30350s0001, Cagra.30490s0001, Cagra.3125s0009, Cagra.3126s0020, Cagra.3132s0012, Cagra.3132s0015, Cagra.3132s0016, Cagra.3132s0024, Cagra.3132s0025, Cagra.3132s0027, Cagra.3134s0002, Cagra.3160s0003,
Cagra.3166s0010, Cagra.3166s0011, Cagra.3166s0035, Cagra.3166s0076, Cagra.3181s0007, Cagra.3181s0014, Cagra.3181s0019, Cagra.3217s0004, Cagra.3264s0007, Cagra.3267s0001, Cagra.3271s0001, Cagra.3271s0008, Cagra.3285s0009, Cagra.3308s0001, Cagra.3325s0008, Cagra.3346s0002, Cagra.3346s0013, Cagra.3346s0029, Cagra.3348s0005, Cagra.3348s0006, Cagra.3356s0005, Cagra.3356s0060, Cagra.3356s0068, Cagra.3356s0087, Cagra.3356s0094,
Cagra.3359s0008, Cagra.3371s0001, Cagra.3373s0016, Cagra.3373s0022, Cagra.3373s0035, Cagra.3373s0042, Cagra.3373s0043, Cagra.3373s0051, Cagra.3373s0062, Cagra.3375s0003, Cagra.3388s0006, Cagra.3392s0014, Cagra.3392s0016, Cagra.3392s0021, Cagra.3413s0003, Cagra.3418s0005, Cagra.3418s0006, Cagra.3418s0007, Cagra.3418s0008, Cagra.3418s0014, Cagra.3427s0004, Cagra.3427s0006, Cagra.3434s0005, Cagra.3467s0009, Cagra.3467s0019,
Cagra.3501s0002, Cagra.3501s0014, Cagra.3501s0051, Cagra.3501s0076, Cagra.3501s0096, Cagra.3501s0122, Cagra.3514s0007, Cagra.3514s0019, Cagra.3517s0007, Cagra.3517s0012, Cagra.3517s0015, Cagra.3517s0049, Cagra.3517s0052, Cagra.3519s0008, Cagra.3527s0003, Cagra.3527s0021, Cagra.3527s0023, Cagra.3527s0061, Cagra.3534s0001, Cagra.3542s0003, Cagra.3553s0002, Cagra.3568s0005, Cagra.3631s0003, Cagra.3631s0004, Cagra.3631s0013,
Cagra.3631s0018, Cagra.3641s0009, Cagra.3652s0002, Cagra.3675s0014, Cagra.3678s0002, Cagra.3696s0007, Cagra.3696s0012, Cagra.3706s0024, Cagra.3706s0030, Cagra.3706s0032, Cagra.3744s0004, Cagra.3744s0005, Cagra.3744s0012, Cagra.3782s0015, Cagra.3782s0034, Cagra.3790s0003, Cagra.3790s0005, Cagra.3793s0011, Cagra.3793s0012, Cagra.3793s0013, Cagra.3793s0015, Cagra.3802s0009, Cagra.3802s0010, Cagra.3807s0004, Cagra.3807s0059,
Cagra.3807s0062, Cagra.3823s0019, Cagra.3839s0007, Cagra.3864s0001, Cagra.3883s0001, Cagra.3899s0001, Cagra.3924s0019, Cagra.3930s0008, Cagra.3954s0005, Cagra.3954s0006, Cagra.3954s0013, Cagra.3954s0032, Cagra.3957s0013, Cagra.4003s0005, Cagra.4003s0036, Cagra.4006s0010, Cagra.4006s0014, Cagra.4006s0026, Cagra.4006s0038, Cagra.4011s0001, Cagra.4031s0004, Cagra.4031s0021, Cagra.4031s0040, Cagra.4031s0049, Cagra.4069s0004,
Cagra.4082s0007, Cagra.4082s0030, Cagra.4082s0032, Cagra.4091s0010, Cagra.4091s0017, Cagra.4091s0018, Cagra.4093s0026, Cagra.4093s0029, Cagra.4137s0006, Cagra.4137s0016, Cagra.4138s0001, Cagra.4138s0030, Cagra.4153s0005, Cagra.4153s0021, Cagra.4190s0011, Cagra.4235s0002, Cagra.4238s0002, Cagra.4239s0002, Cagra.4243s0021, Cagra.4247s0012, Cagra.4247s0016, Cagra.4247s0018, Cagra.4268s0007, Cagra.4273s0003, Cagra.4273s0012,
Cagra.4290s0011, Cagra.4290s0015, Cagra.4290s0019, Cagra.4326s0004, Cagra.4326s0015, Cagra.4327s0006, Cagra.4331s0005, Cagra.4348s0013, Cagra.4354s0005, Cagra.4354s0021, Cagra.4395s0003, Cagra.4395s0031, Cagra.4395s0035, Cagra.4395s0037, Cagra.4395s0038, Cagra.4395s0044, Cagra.4395s0060, Cagra.4395s0072, Cagra.4395s0073, Cagra.4395s0095, Cagra.4395s0096, Cagra.4395s0102, Cagra.4395s0124, Cagra.4395s0129, Cagra.4395s0135,
Cagra.4395s0157, Cagra.4395s0170, Cagra.4395s0189, Cagra.4395s0190, Cagra.4395s0210, Cagra.4395s0224, Cagra.4395s0225, Cagra.4396s0019, Cagra.4396s0063, Cagra.4399s0017, Cagra.4399s0018, Cagra.4415s0001, Cagra.4456s0016, Cagra.4491s0011, Cagra.4586s0002, Cagra.4610s0005, Cagra.4622s0009, Cagra.4622s0012, Cagra.4669s0003, Cagra.4694s0003, Cagra.4701s0010, Cagra.4701s0011, Cagra.4714s0002, Cagra.4727s0001, Cagra.4808s0001,
Cagra.4845s0006, Cagra.4894s0020, Cagra.4909s0003, Cagra.4909s0024, Cagra.4909s0025, Cagra.4909s0034, Cagra.4909s0046, Cagra.4915s0001, Cagra.4925s0004, Cagra.4936s0002, Cagra.5017s0006, Cagra.5017s0009, Cagra.5058s0006, Cagra.5059s0004, Cagra.5070s0010, Cagra.5105s0002, Cagra.5118s0027, Cagra.5118s0031, Cagra.5118s0036, Cagra.5118s0037, Cagra.5118s0042, Cagra.5163s0005, Cagra.5198s0003, Cagra.5224s0001, Cagra.5235s0001,
Cagra.5249s0001, Cagra.5253s0002, Cagra.5323s0001, Cagra.5323s0004, Cagra.5323s0005, Cagra.5333s0001, Cagra.5346s0002, Cagra.5414s0004, Cagra.5414s0016, Cagra.5414s0017, Cagra.5414s0028, Cagra.5414s0044, Cagra.5416s0003, Cagra.5458s0001, Cagra.5458s0002, Cagra.5458s0003, Cagra.5497s0023, Cagra.5518s0001, Cagra.5527s0002, Cagra.5588s0017, Cagra.5597s0001, Cagra.5627s0001, Cagra.5641s0028, Cagra.5641s0029, Cagra.5641s0030,
Cagra.5646s0001, Cagra.5647s0016, Cagra.5647s0021, Cagra.5647s0036, Cagra.5647s0049, Cagra.5647s0058, Cagra.5650s0005, Cagra.5736s0001, Cagra.5770s0011, Cagra.5862s0012, Cagra.5950s0003, Cagra.5950s0006, Cagra.5954s0010, Cagra.5959s0003, Cagra.5983s0001, Cagra.5996s0001, Cagra.5996s0002, Cagra.6011s0007, Cagra.6011s0008, Cagra.6011s0024, Cagra.6013s0001, Cagra.6066s0004, Cagra.6066s0005, Cagra.6066s0006, Cagra.6133s0011,
Cagra.6133s0034, Cagra.6160s0028, Cagra.6169s0002, Cagra.6197s0002, Cagra.6206s0001, Cagra.6251s0003, Cagra.6254s0042, Cagra.6254s0044, Cagra.6254s0045, Cagra.6307s0006, Cagra.6372s0003, Cagra.6396s0001, Cagra.6400s0002, Cagra.6420s0004, Cagra.6456s0003, Cagra.6594s0020, Cagra.6612s0002, Cagra.6617s0004, Cagra.6617s0008, Cagra.6624s0030, Cagra.6652s0001, Cagra.6677s0011, Cagra.6745s0008, Cagra.6777s0007, Cagra.6788s0006,
Cagra.6788s0007, Cagra.6925s0001, Cagra.6942s0033, Cagra.6943s0012, Cagra.6943s0023, Cagra.6952s0016, Cagra.7035s0001, Cagra.7094s0015, Cagra.7154s0001, Cagra.7169s0002, Cagra.7250s0001, Cagra.7250s0002, Cagra.7309s0002, Cagra.7352s0007, Cagra.7352s0018, Cagra.7423s0001, Cagra.7526s0005, Cagra.7526s0006, Cagra.7526s0027, Cagra.7534s0001, Cagra.7592s0001, Cagra.7623s0002, Cagra.7623s0004, Cagra.7623s0005, Cagra.7690s0001,
Cagra.7712s0002, Cagra.7750s0001, Cagra.7865s0004, Cagra.7865s0008, Cagra.7888s0005, Cagra.7937s0002, Cagra.7974s0008, Cagra.7974s0012, Cagra.7974s0013, Cagra.8005s0002, Cagra.8085s0004, Cagra.8111s0002, Cagra.8248s0008, Cagra.8284s0003, Cagra.8372s0011, Cagra.8372s0012, Cagra.8372s0014, Cagra.8407s0002, Cagra.8444s0001, Cagra.8472s0002, Cagra.8477s0009, Cagra.8632s0015, Cagra.8658s0002, Cagra.8839s0001, Cagra.8839s0002,
Cagra.8942s0001, Cagra.8996s0011, Cagra.9017s0007, Cagra.9017s0009, Cagra.9128s0005, Cagra.9217s0010, Cagra.9217s0020, Cagra.9217s0029, Cagra.9217s0032, Cagra.9380s0005, Cagra.9490s0003, Cagra.9490s0006, Cagra.9566s0005, Cagra.9616s0005, Cagra.9701s0002, Cagra.9785s0005, Cagra.9801s0005

Regulon: Cagra.3675s0007 targets
